Glycolysis in Octadecabacter arcticus 238

Genome GCF_000155735.2 (Alphaproteobacteria); 11 of 18 orthologous groups present.

- Glk, Glucokinase (COG0837; EC 2.7.1.2): OA238_RS08070 (WP_015494811.1, 326 aa), OA238_RS22140 (WP_051076550.1, 307 aa)
  D-glucose + ATP = D-glucose 6-phosphate + ADP + H(+)
- Pgi, Glucose-6-phosphate isomerase (COG0166; EC 5.3.1.9): OA238_RS12085 (WP_015495378.1, 531 aa)
  alpha-D-glucose 6-phosphate = beta-D-fructose 6-phosphate
- RbsK, 6-phosphofructokinase, ribokinase family (COG0524; EC 2.7.1.11): OA238_RS05510 (WP_015494415.1, 304 aa), OA238_RS10825 (WP_015495199.1, 296 aa), OA238_RS19190 (WP_015496464.1, 323 aa), OA238_RS19495 (WP_015496518.1, 329 aa), OA238_RS23820 (WP_015497183.1, 314 aa), OA238_RS23870 (WP_044037501.1, 329 aa), OA238_RS24435 (WP_015497267.1, 288 aa)
  beta-D-fructose 6-phosphate + ATP = beta-D-fructose 1,6-bisphosphate + ADP + H(+)
- Fba, Fructose bisphosphate aldolase, class II (COG0191; EC 4.1.2.13): OA238_RS00230 (WP_015493562.1, 353 aa), OA238_RS19200 (WP_015496466.1, 278 aa), OA238_RS23210 (WP_015497096.1, 344 aa), OA238_RS23775 (WP_015497175.1, 344 aa)
  beta-D-fructose 1,6-bisphosphate = D-glyceraldehyde 3-phosphate + dihydroxyacetone phosphate
- Fba1, Fructose bisphosphate aldolase, class I (COG3588; EC 4.1.2.13): OA238_RS06050 (WP_015494502.1, 307 aa)
  beta-D-fructose 1,6-bisphosphate = D-glyceraldehyde 3-phosphate + dihydroxyacetone phosphate
- TpiA, Triosephosphate isomerase (COG0149; EC 5.3.1.1): OA238_RS07085 (WP_015494665.1, 244 aa), OA238_RS23225 (WP_015497099.1, 264 aa)
  D-glyceraldehyde 3-phosphate = dihydroxyacetone phosphate
- GapA, Glyceraldehyde-3-phosphate dehydrogenase (COG0057; EC 1.2.1.12): OA238_RS06465 (WP_044036409.1, 334 aa), OA238_RS06470 (WP_015494566.1, 333 aa), OA238_RS21550 (WP_015496844.1, 332 aa)
  D-glyceraldehyde 3-phosphate + phosphate + NAD(+) = (2R)-3-phospho-glyceroyl phosphate + NADH + H(+)
- Pgk, 3-phosphoglycerate kinase (COG0126; EC 2.7.2.3): OA238_RS06055 (WP_015494503.1, 392 aa)
  (2R)-3-phosphoglycerate + ATP = (2R)-3-phospho-glyceroyl phosphate + ADP
- GpmI, Phosphoglycerate mutase, BPG-independent (COG0696; EC 5.4.2.12): OA238_RS00360 (WP_015493585.1, 503 aa)
  (2R)-2-phosphoglycerate = (2R)-3-phosphoglycerate
- Eno, Enolase (COG0148; EC 4.2.1.11): OA238_RS12210 (WP_015495402.1, 424 aa)
  (2R)-2-phosphoglycerate = phosphoenolpyruvate + H2O
- PykF, Pyruvate kinase (COG0469; EC 2.7.1.40): OA238_RS20375 (WP_015496654.1, 483 aa)
  pyruvate + ATP = phosphoenolpyruvate + ADP + H(+)
Not found in this genome: Hxk (COG5026), OxdD (COG2140), PfkA (COG0205), Pfk2 (COG4809), FbaB (COG1830), GpmA (COG0588), ApgM (COG3635)
